Organism: Ketogulonicigenium vulgare Y25, genome GCF_000164885.1 (Alphaproteobacteria); 10 of 12 orthologous groups of one pathway present.

- ModA, ABC-type molybdate transport system, periplasmic component (COG0725): EIO_RS11650 (WP_013385098.1, 253 aa)
- ModB, ABC-type molybdate transport system, permease component (COG4149): EIO_RS11655 (WP_013385099.1, 238 aa)
- ModC, ABC-type molybdate transport system, ATPase component (COG4148): EIO_RS11660 (WP_013385100.1, 355 aa)
- MoaA, GTP 3',8-cyclase MoaA (COG2896; EC 4.1.99.22): EIO_RS08460 (WP_013384499.1, 339 aa)
  GTP + AH2 + S-adenosyl-L-methionine = (8S)-3',8-cyclo-7,8-dihydroguanosine 5'-triphosphate + 5'-deoxyadenosine + L-methionine + A + H(+)
- MoaC, Molybdenum cofactor biosynthesis enzyme MoaC (COG0315; EC 4.6.1.17): EIO_RS05360 (WP_013383897.1, 156 aa)
  (8S)-3',8-cyclo-7,8-dihydroguanosine 5'-triphosphate = cyclic pyranopterin phosphate + diphosphate
- MoaE, Molybdopterin synthase catalytic subunit MoaE (COG0314; EC 2.8.1.12): EIO_RS02740 (WP_013383373.1, 149 aa)
  2 [molybdopterin-synthase sulfur-carrier protein]-C-terminal-Gly-aminoethanethioate + cyclic pyranopterin phosphate + H2O = molybdopterin + 2 [molybdopterin-synthase sulfur-carrier protein]-C-terminal Gly-Gly + 2 H(+)
- MoaD, Molybdopterin synthase sulfur carrier subunit MoaD (COG1977; EC 2.8.1.12): EIO_RS02735 (WP_013383372.1, 81 aa)
  2 [molybdopterin-synthase sulfur-carrier protein]-C-terminal-Gly-aminoethanethioate + cyclic pyranopterin phosphate + H2O = molybdopterin + 2 [molybdopterin-synthase sulfur-carrier protein]-C-terminal Gly-Gly + 2 H(+)
- ThiF, Molybdopterin biosynthesis adenylyltransferase (COG0476; EC 2.7.7.80): EIO_RS18010 (WP_013383082.1, 149 aa), EIO_RS18015 (WP_013383083.1, 106 aa)
  [molybdopterin-synthase sulfur-carrier protein]-C-terminal Gly-Gly + ATP + H(+) = [molybdopterin-synthase sulfur-carrier protein]-C-terminal Gly-Gly-AMP + diphosphate
- MoeA, Molybdopterin Mo-transferase (COG0303; EC 2.10.1.1): EIO_RS05355 (WP_013383896.1, 387 aa)
  adenylyl-molybdopterin + molybdate = Mo-molybdopterin + AMP + H(+)
- MoaB, Molybdopterin adenylyltransferase MoaB/MogA (COG0521; EC 2.7.7.75): EIO_RS01765 (WP_013383185.1, 177 aa)
  molybdopterin + ATP + H(+) = adenylyl-molybdopterin + diphosphate
Not found in this genome: MobA (COG0746), MobB (COG1763)

Pathway or system: Molybdopterin biosynthesis.
